EMBL GEMs Acholeplasma laidlawii PG 8A: Murein Recycling
Organism: Acholeplasma laidlawii PG 8A
4 reactions and 2 genes.
The model file names no subsystems; reactions are grouped by the subsystem or pathway that their identifiers have in BiGG, VMH, KEGG or MetaCyc, so a group may be only a fragment of its pathway.

reaction | equation | compartment | EC | gene rule | PMID
GlcNAc-anhMurNAc transport in via proton symport (periplasm) | N-Acetyl-D-glucosamine(anhydrous)N-Acetylmuramic acid [periplasm] + H+ [periplasm] => N-Acetyl-D-glucosamine(anhydrous)N-Acetylmuramic acid [cytosol] + H+ [cytosol] | several | - | - | -
N-Acetyl-D-glucosamine(anhydrous)N-Acetylmuramyl beta -1,4-N-acetylglucosaminidase | N-Acetyl-D-glucosamine(anhydrous)N-Acetylmuramic acid + H2O => N-Acetyl-D-glucosamine + 1,6-anhydrous-N-Acetylmuramate | cytosol | - | WP_012242235.1 | -
N-acetylglucosamine kinase | N-Acetyl-D-glucosamine + ATP => N-Acetyl-D-glucosamine 6-phosphate + ADP + H+ | cytosol | 2.7.1.59 | - | -
1,6-anhydrous-N-Acetylmuramate kinase | 1,6-anhydrous-N-Acetylmuramate + ATP + H2O => N-acetylmuramate 6-phosphate + ADP + H+ | cytosol | - | WP_012242219.1 | -

Genes: WP_012242235.1, WP_012242219.1